Organism: Pseudobutyrivibrio xylanivorans DSM 14809. Proteins placed by automatic annotation (unreviewed entries).

Member: galactokinase (EC 2.7.1.6). Genes: galK (SAMN02745725_01970, A0A1M6HAK0)
  alpha-D-galactose + ATP = alpha-D-galactose 1-phosphate + ADP + H(+) [RHEA:13553]
Member: UDP-glucose--hexose-1-phosphate uridylyltransferase (EC 2.7.7.12). Genes: galT (SAMN02745725_01264, A0A1M6EMY6)
  alpha-D-galactose 1-phosphate + UDP-alpha-D-glucose = alpha-D-glucose 1-phosphate + UDP-alpha-D-galactose [RHEA:13989]
Member: UDP-glucose 4-epimerase (EC 5.1.3.2). Genes: SAMN02745725_01192 (A0A1M6EEJ4)
  UDP-alpha-D-glucose = UDP-alpha-D-galactose [RHEA:22168]

Pathway: galactose metabolism (carbohydrate metabolism) in Pseudobutyrivibrio xylanivorans DSM 14809.
